L-methionine biosynthesis via de novo pathway in Novosphingobium marinum

Class: Amino-acid biosynthesis. Proteins placed by automatic annotation (unreviewed entries).

Sub-pathway: L-homocysteine from O-succinyl-L-homoserine
Step 1 of 1. Genes: metZ (FHS75_002840, A0A7Z0BTY1)
  O-succinyl-L-homoserine + hydrogen sulfide = L-homocysteine + succinate [RHEA:27826]

Sub-pathway: L-homoserine from L-aspartate
Step 1 of 3: aspartate kinase (EC 2.7.2.4). Genes: FHS75_001413 (A0A7Y9XV14)
  L-aspartate + ATP = 4-phospho-L-aspartate + ADP [RHEA:23776]
Step 2 of 3: aspartate-semialdehyde dehydrogenase (EC 1.2.1.11). Genes: asd (FHS75_000162, A0A7Y9XST8)
  L-aspartate 4-semialdehyde + phosphate + NADP(+) = 4-phospho-L-aspartate + NADPH + H(+) [RHEA:24284]

Sub-pathway: O-acetyl-L-homoserine from L-homoserine
Step 1 of 1: homoserine O-acetyltransferase (EC 2.3.1.31). Genes: metXA (FHS75_001171, A0A7Z0BV42)
  L-homoserine + acetyl-CoA = O-acetyl-L-homoserine + CoA [RHEA:13701]

Not placed at a step:
Other members. Genes: FHS75_000982 (A0A7Y9XX22)
